# Cytoskeleton organisation > actin and tubulin folding > CCT chaperonin folding complex > subunit theta (CCT8)

Organism: Calamus simplicifolius
Source: MapMan bin assignment (PLAZA 5.0)

Genes assigned to this bin (1):
- CALSI_Maker00014006

Identifier: 20.3.1.8
Parent bin: Cytoskeleton organisation > actin and tubulin folding > CCT chaperonin folding complex
